10090 (GEMsforTrophicLevels): Protein degradation
Organism: Mus musculus
36 reactions and 20 genes.

1. HMR_5258
   albumin + 608 ATP + 1216 H2O => 608 ADP + 63 alanine + 27 arginine + 17 asparagine + 36 aspartate + 35 cysteine + 62 glutamate + 20 glutamine + 13 glycine + 619 H+ + 16 histidine + 9 isoleucine + 64 leucine + 60 lysine + 7 methionine + 35 phenylalanine + 608 Pi + 24 proline + 28 serine + 29 threonine + 2 tryptophan + 19 tyrosine + 43 valine  (cytosol)
   Genes: Alb

2. HMR_5259
   albumin [lysosome] + 608 ATP [lysosome] + 1216 H2O [lysosome] => 608 ADP [lysosome] + 63 alanine [lysosome] + 27 arginine [lysosome] + 17 asparagine [lysosome] + 36 aspartate [lysosome] + 35 cysteine [lysosome] + 62 glutamate [lysosome] + 20 glutamine [lysosome] + 13 glycine [lysosome] + 619 H+ [cytosol] + 16 histidine [lysosome] + 9 isoleucine [lysosome] + 64 leucine [lysosome] + 60 lysine [lysosome] + 7 methionine [lysosome] + 35 phenylalanine [lysosome] + 608 Pi [lysosome] + 24 proline [lysosome] + 28 serine [lysosome] + 29 threonine [lysosome] + 2 tryptophan [lysosome] + 19 tyrosine [lysosome] + 43 valine [lysosome]
   Genes: Napsa or Ctse or Ctsd or Ctsz or Ctsa or Lgmn or Ctsb or Ctsw or Ctso or Ctsk or Ctsc or Tpp1 or Ctsh or Ctss or Ctsg or Ctsf or ENSMUSG00000110040

3. HMR_5260
   antichymotrypsin + 422 ATP + 844 H2O => 422 ADP + 34 alanine + 16 arginine + 19 asparagine + 25 aspartate + 3 cysteine + 29 glutamate + 17 glutamine + 16 glycine + 434 H+ + 9 histidine + 20 isoleucine + 59 leucine + 26 lysine + 14 methionine + 25 phenylalanine + 422 Pi + 16 proline + 30 serine + 29 threonine + 3 tryptophan + 9 tyrosine + 24 valine  (cytosol)

4. HMR_5261
   antichymotrypsin + 422 ATP + 844 H2O => 422 ADP + 34 alanine + 16 arginine + 19 asparagine + 25 aspartate + 3 cysteine + 29 glutamate + 17 glutamine + 16 glycine + 434 H+ + 9 histidine + 20 isoleucine + 59 leucine + 26 lysine + 14 methionine + 25 phenylalanine + 422 Pi + 16 proline + 30 serine + 29 threonine + 3 tryptophan + 9 tyrosine + 24 valine  (lysosome)
   Genes: Napsa or Ctse or Ctsd or Ctsz or Ctsa or Lgmn or Ctsb or Ctsw or Ctso or Ctsk or Ctsc or Tpp1 or Ctsh or Ctss or Ctsg or Ctsf or ENSMUSG00000110040

5. HMR_5262
   antitrypsin + 417 ATP + 834 H2O => 417 ADP + 26 alanine + 7 arginine + 19 asparagine + 24 aspartate + 3 cysteine + 32 glutamate + 18 glutamine + 24 glycine + 432 H+ + 13 histidine + 20 isoleucine + 51 leucine + 34 lysine + 10 methionine + 27 phenylalanine + 417 Pi + 19 proline + 25 serine + 30 threonine + 3 tryptophan + 6 tyrosine + 27 valine  (cytosol)

6. HMR_5263
   antitrypsin + 417 ATP + 834 H2O => 417 ADP + 26 alanine + 7 arginine + 19 asparagine + 24 aspartate + 3 cysteine + 32 glutamate + 18 glutamine + 24 glycine + 432 H+ + 13 histidine + 20 isoleucine + 51 leucine + 34 lysine + 10 methionine + 27 phenylalanine + 417 Pi + 19 proline + 25 serine + 30 threonine + 3 tryptophan + 6 tyrosine + 27 valine  (lysosome)
   Genes: Napsa or Ctse or Ctsd or Ctsz or Ctsa or Lgmn or Ctsb or Ctsw or Ctso or Ctsk or Ctsc or Tpp1 or Ctsh or Ctss or Ctsg or Ctsf or ENSMUSG00000110040

7. HMR_5264
   apoB100 + 4560 ATP + 9120 H2O => 4560 ADP + 275 alanine + 150 arginine + 247 asparagine + 233 aspartate + 25 cysteine + 298 glutamate + 230 glutamine + 207 glycine + 4584 H+ + 115 histidine + 285 isoleucine + 533 leucine + 357 lysine + 79 methionine + 224 phenylalanine + 4560 Pi + 171 proline + 392 serine + 300 threonine + 37 tryptophan + 151 tyrosine + 252 valine  (cytosol)

8. HMR_5265
   apoB100 + 4560 ATP + 9120 H2O => 4560 ADP + 275 alanine + 150 arginine + 247 asparagine + 233 aspartate + 25 cysteine + 298 glutamate + 230 glutamine + 207 glycine + 4584 H+ + 115 histidine + 285 isoleucine + 533 leucine + 357 lysine + 79 methionine + 224 phenylalanine + 4560 Pi + 171 proline + 392 serine + 300 threonine + 37 tryptophan + 151 tyrosine + 252 valine  (lysosome)
   Genes: Napsa or Ctse or Ctsd or Ctsz or Ctsa or Lgmn or Ctsb or Ctsw or Ctso or Ctsk or Ctsc or Tpp1 or Ctsh or Ctss or Ctsg or Ctsf or ENSMUSG00000110040

9. HMR_5266
   apo-[ACP] + 123 ATP + 246 H2O => 123 ADP + 11 alanine + 9 arginine + asparagine + 8 aspartate + 2 cysteine + 5 glutamate + 7 glutamine + 6 glycine + 123 H+ + histidine + 4 isoleucine + 20 leucine + 4 lysine + 5 methionine + 3 phenylalanine + 123 Pi + 9 proline + 8 serine + 6 threonine + 4 tyrosine + 11 valine  (cytosol)

10. HMR_5267
   86 ATP + 172 H2O + mitoApo-[ACP] => 86 ADP + 3 alanine + arginine + asparagine + 13 aspartate + cysteine + 9 glutamate + 3 glutamine + 3 glycine + 100 H+ + histidine + 8 isoleucine + 10 leucine + 7 lysine + 5 methionine + 3 phenylalanine + 86 Pi + 5 proline + 3 serine + threonine + 4 tyrosine + 6 valine  (mitochondria)

11. HMR_5268
   apoC1 + 82 ATP + 164 H2O => 82 ADP + 5 alanine + 4 arginine + asparagine + 4 aspartate + 8 glutamate + 3 glutamine + 3 glycine + 81 H+ + 4 isoleucine + 12 leucine + 9 lysine + 2 methionine + 4 phenylalanine + 82 Pi + 4 proline + 9 serine + 3 threonine + tryptophan + 7 valine  (cytosol)

12. HMR_5269
   apoC2 + 100 ATP + 200 H2O => 100 ADP + 7 alanine + 2 arginine + asparagine + 4 aspartate + 8 glutamate + 8 glutamine + 5 glycine + 104 H+ + isoleucine + 15 leucine + 6 lysine + 3 methionine + 4 phenylalanine + 100 Pi + 5 proline + 9 serine + 10 threonine + tryptophan + 5 tyrosine + 7 valine  (cytosol)

13. HMR_5270
   apoC3 + 98 ATP + 196 H2O => 98 ADP + 15 alanine + 4 arginine + 7 aspartate + 5 glutamate + 6 glutamine + 3 glycine + 100 H+ + histidine + 11 leucine + 6 lysine + 3 methionine + 4 phenylalanine + 98 Pi + 3 proline + 12 serine + 5 threonine + 3 tryptophan + 2 tyrosine + 9 valine  (cytosol)

14. HMR_5271
   2673 ATP + fibrinogen + 5346 H2O => 2673 ADP + 134 alanine + 134 arginine + 138 asparagine + 176 aspartate + 48 cysteine + 186 glutamate + 110 glutamine + 262 glycine + 2747 H+ + 62 histidine + 104 isoleucine + 166 leucine + 154 lysine + 48 methionine + 98 phenylalanine + 2673 Pi + 114 proline + 278 serine + 182 threonine + 60 tryptophan + 98 tyrosine + 122 valine  (cytosol)

15. HMR_5272
   2673 ATP + fibrinogen + 5346 H2O => 2673 ADP + 134 alanine + 134 arginine + 138 asparagine + 176 aspartate + 48 cysteine + 186 glutamate + 110 glutamine + 262 glycine + 2747 H+ + 62 histidine + 104 isoleucine + 166 leucine + 154 lysine + 48 methionine + 98 phenylalanine + 2673 Pi + 114 proline + 278 serine + 182 threonine + 60 tryptophan + 98 tyrosine + 122 valine  (lysosome)
   Genes: Napsa or Ctse or Ctsd or Ctsz or Ctsa or Lgmn or Ctsb or Ctsw or Ctso or Ctsk or Ctsc or Tpp1 or Ctsh or Ctss or Ctsg or Ctsf or ENSMUSG00000110040

16. HMR_5273
   405 ATP + 810 H2O + haptoglobin => 405 ADP + 30 alanine + 9 arginine + 21 asparagine + 25 aspartate + 12 cysteine + 25 glutamate + 17 glutamine + 31 glycine + 411 H+ + 13 histidine + 18 isoleucine + 31 leucine + 35 lysine + 5 methionine + 8 phenylalanine + 405 Pi + 21 proline + 18 serine + 22 threonine + 8 tryptophan + 21 tyrosine + 36 valine  (cytosol)

17. HMR_5274
   405 ATP + 810 H2O + haptoglobin => 405 ADP + 30 alanine + 9 arginine + 21 asparagine + 25 aspartate + 12 cysteine + 25 glutamate + 17 glutamine + 31 glycine + 411 H+ + 13 histidine + 18 isoleucine + 31 leucine + 35 lysine + 5 methionine + 8 phenylalanine + 405 Pi + 21 proline + 18 serine + 22 threonine + 8 tryptophan + 21 tyrosine + 36 valine  (lysosome)
   Genes: Napsa or Ctse or Ctsd or Ctsz or Ctsa or Lgmn or Ctsb or Ctsw or Ctso or Ctsk or Ctsc or Tpp1 or Ctsh or Ctss or Ctsg or Ctsf or ENSMUSG00000110040

18. HMR_5275
   809 ATP + 1618 H2O + plasminogen => 809 ADP + 37 alanine + 42 arginine + 40 asparagine + 36 aspartate + 48 cysteine + 56 glutamate + 31 glutamine + 62 glycine + 810 H+ + 24 histidine + 22 isoleucine + 48 leucine + 49 lysine + 11 methionine + 21 phenylalanine + 809 Pi + 69 proline + 56 serine + 61 threonine + 19 tryptophan + 30 tyrosine + 48 valine  (cytosol)

19. HMR_5276
   809 ATP + 1618 H2O + plasminogen => 809 ADP + 37 alanine + 42 arginine + 40 asparagine + 36 aspartate + 48 cysteine + 56 glutamate + 31 glutamine + 62 glycine + 810 H+ + 24 histidine + 22 isoleucine + 48 leucine + 49 lysine + 11 methionine + 21 phenylalanine + 809 Pi + 69 proline + 56 serine + 61 threonine + 19 tryptophan + 30 tyrosine + 48 valine  (lysosome)
   Genes: Napsa or Ctse or Ctsd or Ctsz or Ctsa or Lgmn or Ctsb or Ctsw or Ctso or Ctsk or Ctsc or Tpp1 or Ctsh or Ctss or Ctsg or Ctsf or ENSMUSG00000110040

20. HMR_5277
   621 ATP + 1242 H2O + prothrombin => 621 ADP + 42 alanine + 44 arginine + 25 asparagine + 35 aspartate + 26 cysteine + 51 glutamate + 26 glutamine + 49 glycine + 634 H+ + 13 histidine + 22 isoleucine + 51 leucine + 29 lysine + 9 methionine + 21 phenylalanine + 621 Pi + 33 proline + 38 serine + 36 threonine + 14 tryptophan + 21 tyrosine + 37 valine  (cytosol)

21. HMR_5278
   621 ATP + 1242 H2O + prothrombin => 621 ADP + 42 alanine + 44 arginine + 25 asparagine + 35 aspartate + 26 cysteine + 51 glutamate + 26 glutamine + 49 glycine + 634 H+ + 13 histidine + 22 isoleucine + 51 leucine + 29 lysine + 9 methionine + 21 phenylalanine + 621 Pi + 33 proline + 38 serine + 36 threonine + 14 tryptophan + 21 tyrosine + 37 valine  (lysosome)
   Genes: Napsa or Ctse or Ctsd or Ctsz or Ctsa or Lgmn or Ctsb or Ctsw or Ctso or Ctsk or Ctsc or Tpp1 or Ctsh or Ctss or Ctsg or Ctsf or ENSMUSG00000110040

22. HMR_5279
   [apotransferin] + 697 ATP + 1394 H2O => 697 ADP + 61 alanine + 27 arginine + 34 asparagine + 45 aspartate + 40 cysteine + 42 glutamate + 17 glutamine + 52 glycine + 699 H+ + 19 histidine + 15 isoleucine + 65 leucine + 58 lysine + 10 methionine + 28 phenylalanine + 697 Pi + 32 proline + 41 serine + 30 threonine + 8 tryptophan + 26 tyrosine + 48 valine  (cytosol)

23. HMR_5280
   [apotransferin] + 697 ATP + 1394 H2O => 697 ADP + 61 alanine + 27 arginine + 34 asparagine + 45 aspartate + 40 cysteine + 42 glutamate + 17 glutamine + 52 glycine + 699 H+ + 19 histidine + 15 isoleucine + 65 leucine + 58 lysine + 10 methionine + 28 phenylalanine + 697 Pi + 32 proline + 41 serine + 30 threonine + 8 tryptophan + 26 tyrosine + 48 valine  (lysosome)
   Genes: Napsa or Ctse or Ctsd or Ctsz or Ctsa or Lgmn or Ctsb or Ctsw or Ctso or Ctsk or Ctsc or Tpp1 or Ctsh or Ctss or Ctsg or Ctsf or ENSMUSG00000110040

24. HMR_5281
   apoE + 316 ATP + 632 H2O => 316 ADP + 39 alanine + 34 arginine + asparagine + 11 aspartate + 2 cysteine + 40 glutamate + 32 glutamine + 18 glycine + 320 H+ + 2 histidine + 2 isoleucine + 41 leucine + 13 lysine + 8 methionine + 4 phenylalanine + 316 Pi + 8 proline + 14 serine + 12 threonine + 8 tryptophan + 4 tyrosine + 24 valine  (cytosol)

25. HMR_5282
   apoE + 316 ATP + 632 H2O => 316 ADP + 39 alanine + 34 arginine + asparagine + 11 aspartate + 2 cysteine + 40 glutamate + 32 glutamine + 18 glycine + 320 H+ + 2 histidine + 2 isoleucine + 41 leucine + 13 lysine + 8 methionine + 4 phenylalanine + 316 Pi + 8 proline + 14 serine + 12 threonine + 8 tryptophan + 4 tyrosine + 24 valine  (lysosome)
   Genes: Napsa or Ctse or Ctsd or Ctsz or Ctsa or Lgmn or Ctsb or Ctsw or Ctso or Ctsk or Ctsc or Tpp1 or Ctsh or Ctss or Ctsg or Ctsf or ENSMUSG00000110040

26. HMR_5283
   apoA1 + 266 ATP + 532 H2O => 266 ADP + 23 alanine + 17 arginine + 5 asparagine + 16 aspartate + 30 glutamate + 19 glutamine + 11 glycine + 273 H+ + 6 histidine + 41 leucine + 22 lysine + 4 methionine + 8 phenylalanine + 266 Pi + 10 proline + 16 serine + 12 threonine + 5 tryptophan + 7 tyrosine + 15 valine  (cytosol)

27. HMR_5284
   apoA1 + 266 ATP + 532 H2O => 266 ADP + 23 alanine + 17 arginine + 5 asparagine + 16 aspartate + 30 glutamate + 19 glutamine + 11 glycine + 273 H+ + 6 histidine + 41 leucine + 22 lysine + 4 methionine + 8 phenylalanine + 266 Pi + 10 proline + 16 serine + 12 threonine + 5 tryptophan + 7 tyrosine + 15 valine  (lysosome)
   Genes: Napsa or Ctse or Ctsd or Ctsz or Ctsa or Lgmn or Ctsb or Ctsw or Ctso or Ctsk or Ctsc or Tpp1 or Ctsh or Ctss or Ctsg or Ctsf or ENSMUSG00000110040

28. HMR_5285
   284 ATP + 568 H2O + STAR => 284 ADP + 21 alanine + 20 arginine + 11 asparagine + 10 aspartate + 5 cysteine + 22 glutamate + 17 glutamine + 21 glycine + 277 H+ + 6 histidine + 10 isoleucine + 31 leucine + 19 lysine + 12 methionine + 6 phenylalanine + 284 Pi + 12 proline + 20 serine + 12 threonine + 5 tryptophan + 4 tyrosine + 21 valine  (lysosome)
   Genes: Napsa or Ctse or Ctsd or Ctsz or Ctsa or Lgmn or Ctsb or Ctsw or Ctso or Ctsk or Ctsc or Tpp1 or Ctsh or Ctss or Ctsg or Ctsf or ENSMUSG00000110040

29. HMR_5286
   192 ATP + GM2A + 384 H2O => 192 ADP + 10 alanine + 4 arginine + 3 asparagine + 9 aspartate + 8 cysteine + 11 glutamate + 4 glutamine + 13 glycine + 197 H+ + 3 histidine + 12 isoleucine + 28 leucine + 11 lysine + 4 methionine + 5 phenylalanine + 192 Pi + 19 proline + 20 serine + 10 threonine + 3 tryptophan + 4 tyrosine + 12 valine  (lysosome)
   Genes: Napsa or Ctse or Ctsd or Ctsz or Ctsa or Lgmn or Ctsb or Ctsw or Ctso or Ctsk or Ctsc or Tpp1 or Ctsh or Ctss or Ctsg or Ctsf or ENSMUSG00000110040

30. HMR_5287
   apocytochrome-C + 324 ATP + 648 H2O => 324 ADP + 38 alanine + 23 arginine + 5 asparagine + 14 aspartate + 6 cysteine + 15 glutamate + 7 glutamine + 28 glycine + 316 H+ + 10 histidine + 6 isoleucine + 37 leucine + 14 lysine + 14 methionine + 10 phenylalanine + 324 Pi + 26 proline + 25 serine + 10 threonine + 3 tryptophan + 14 tyrosine + 20 valine  (lysosome)
   Genes: Napsa or Ctse or Ctsd or Ctsz or Ctsa or Lgmn or Ctsb or Ctsw or Ctso or Ctsk or Ctsc or Tpp1 or Ctsh or Ctss or Ctsg or Ctsf or ENSMUSG00000110040

31. HMR_5288, EC 4.2.1.134
   349 ATP + glycogenin + 698 H2O => 349 ADP + 22 alanine + 12 arginine + 12 asparagine + 26 aspartate + 6 cysteine + 15 glutamate + 14 glutamine + 18 glycine + 360 H+ + 9 histidine + 12 isoleucine + 39 leucine + 18 lysine + 8 methionine + 20 phenylalanine + 349 Pi + 15 proline + 31 serine + 25 threonine + 7 tryptophan + 13 tyrosine + 28 valine  (cytosol)
   Genes: Hacd2 or Hacd1
   Evidence: PMID 10395894, 10721716, 15489334, 8602861, 8661012

32. HMR_5289
   467 ATP + 934 H2O + PPARA => 467 ADP + 31 alanine + 19 arginine + 19 asparagine + 27 aspartate + 19 cysteine + 34 glutamate + 16 glutamine + 28 glycine + 476 H+ + 13 histidine + 29 isoleucine + 47 leucine + 33 lysine + 15 methionine + 22 phenylalanine + 467 Pi + 20 proline + 37 serine + 18 threonine + 14 tyrosine + 27 valine  (lysosome)
   Genes: Napsa or Ctse or Ctsd or Ctsz or Ctsa or Lgmn or Ctsb or Ctsw or Ctso or Ctsk or Ctsc or Tpp1 or Ctsh or Ctss or Ctsg or Ctsf or ENSMUSG00000110040

33. HMR_5290
   apoB48 + 4562 ATP + 9124 H2O => 4562 ADP + 276 alanine + 150 arginine + 245 asparagine + 234 aspartate + 24 cysteine + 297 glutamate + 231 glutamine + 207 glycine + 4587 H+ + 114 histidine + 287 isoleucine + 536 leucine + 356 lysine + 79 methionine + 224 phenylalanine + 4562 Pi + 171 proline + 393 serine + 299 threonine + 37 tryptophan + 153 tyrosine + 250 valine  (lysosome)
   Genes: Napsa or Ctse or Ctsd or Ctsz or Ctsa or Lgmn or Ctsb or Ctsw or Ctso or Ctsk or Ctsc or Tpp1 or Ctsh or Ctss or Ctsg or Ctsf or ENSMUSG00000110040

34. HMR_5291
   474 ATP + 948 H2O + LPL => 474 ADP + 34 alanine + 22 arginine + 20 asparagine + 22 aspartate + 10 cysteine + 31 glutamate + 13 glutamine + 32 glycine + 470 H+ + 16 histidine + 25 isoleucine + 38 leucine + 35 lysine + 7 methionine + 21 phenylalanine + 474 Pi + 20 proline + 43 serine + 25 threonine + 9 tryptophan + 17 tyrosine + 35 valine  (lysosome)

35. HMR_9817
   104 ATP + 208 H2O + thioredoxin => 104 ADP + 8 alanine + 3 asparagine + 7 aspartate + 5 cysteine + 10 glutamate + 5 glutamine + 5 glycine + 109 H+ + histidine + 4 isoleucine + 6 leucine + 12 lysine + 3 methionine + 9 phenylalanine + 104 Pi + 3 proline + 7 serine + 4 threonine + tryptophan + tyrosine + 11 valine  (cytosol)

36. HMR_9818
   165 ATP + 330 H2O + mitothioredoxin => 165 ADP + 11 alanine + 9 arginine + 4 asparagine + 12 aspartate + 3 cysteine + 6 glutamate + 10 glutamine + 10 glycine + 163 H+ + 3 histidine + 9 isoleucine + 15 leucine + 11 lysine + 4 methionine + 6 phenylalanine + 165 Pi + 12 proline + 8 serine + 12 threonine + 2 tryptophan + 2 tyrosine + 17 valine  (cytosol)